A KEGG organism pathway
Organism: Streptococcus rubneri (Prokaryotes > Bacteria > Bacilli > Streptococcus)
Genes are placed on KEGG's reference pathway by orthology. The organism may not use every step.
Only part of this genome's gene assignments is listed here.

[Reactions]
O-Phospho-4-hydroxy-L-threonine => 4-Hydroxy-L-threonine. O-Phospho-4-hydroxy-L-threonine + H2O <=> 4-Hydroxy-L-threonine + Orthophosphate (R05086, EC 4.2.3.1). Catalysed by threonine synthase: thrC (LPB404_01510).
Pyridoxal => Pyridoxal phosphate. ATP + Pyridoxal <=> ADP + Pyridoxal phosphate (R00174, EC 2.7.1.35). Catalysed by pyridoxine kinase: LPB404_02485.
Pyridoxine => Pyridoxine phosphate. ATP + Pyridoxine <=> ADP + Pyridoxine phosphate (R01909, EC 2.7.1.35). Catalysed by pyridoxine kinase: LPB404_02485.
Pyridoxamine => Pyridoxamine phosphate. ATP + Pyridoxamine <=> ADP + Pyridoxamine phosphate (R02493, EC 2.7.1.35). Catalysed by pyridoxine kinase: LPB404_02485.

Name of this pathway: Vitamin B6 metabolism - Streptococcus rubneri
KEGG pathway srun00750
Class: Metabolism > Metabolism of cofactors and vitamins
